# Bacillus anthracis Stendal

Carbohydrate-active enzymes of this genome, by CAZy family (locus or protein name [GenBank protein]).
Taxonomy ID: 1392
Lineage: cellular organisms; Bacteria; Bacillati; Bacillota; Bacilli; Caryophanales; Bacillaceae; Bacillus; Bacillus cereus group
Glycoside Hydrolases (GH) in 27 proteins; GlycosylTransferases (GT) in 44 proteins; Polysaccharide Lyases (PL) in 1 proteins; Carbohydrate Esterases (CE) in 11 proteins; Auxiliary Activitys (AA) in 2 proteins; Carbohydrate-Binding Modules (CBM) in 15 proteins

GH4
  AW166_26530 [AMC07095.1]
GH8
  AW166_13210 [AMC04607.1]
GH13
  AW166_20545 [AMC05986.1]
  AW166_06020 [AMC03301.1]
  AW166_03440 [AMC02831.1]
  AW166_02075 [AMC02584.1]
  AW166_17280 [AMC05357.1]
GH18
  AW166_18730 [AMC05636.1]
GH18+CBM2
  AW166_02145 [AMC02598.1]
GH23
  AW166_08615 [AMC03779.1]
  AW166_28860 [AMC02156.1]
GH25
  AW166_17055 [AMC05313.1]
  AW166_02630 [AMC02692.1]
  AW166_13840 [AMC04723.1]
GH32
  AW166_04160 [AMC02949.1]
GH73
  AW166_09135 [AMC03867.1]
GH113
  AW166_16220 [AMC07464.1]
GH126
  AW166_26600 [AMC07109.1]
GH170
  AW166_04500 [AMC03015.1]
  AW166_04325 [AMC02981.1]
  AW166_04355 [AMC02987.1]
GHnc
  AW166_09860 [AMC03997.1]
GT1
  AW166_10405 [AMC04096.1]
  AW166_13050 [AMC04577.1]
GT2
  AW166_27650 [AMC07312.1]
  AW166_08585 (fragment) [AMC03774.1]
  AW166_11325 [AMC04262.1]
  AW166_08555 (fragment) [AMC03770.1]
  AW166_27680 [AMC07318.1]
  AW166_06270 [AMC03348.1]
  AW166_28490 [AMC02081.1]
  AW166_06290 [AMC03352.1]
  AW166_08180 [AMC03703.1]
GT2+GT2
  AW166_14865 [AMC04915.1]
  AW166_02740 [AMC02713.1]
  AW166_14875 [AMC04916.1]
  AW166_02720 [AMC07379.1]
  AW166_14850 [AMC04912.1]
  AW166_17430 [AMC05385.1]
GT4
  AW166_27615 [AMC07305.1]
  AW166_26885 [AMC07164.1]
  AW166_26865 (fragment) [AMC07160.1]
  AW166_26880 [AMC07163.1]
  AW166_07900 [AMC03652.1]
  AW166_24350 [AMC06707.1]
GT4+GT4
  AW166_26860 (fragment) [AMC07159.1]
GT5
  AW166_24860 [AMC07508.1]
GT26
  AW166_27610 [AMC07304.1]
  AW166_14150 [AMC04780.1]
GT28
  AW166_19685 [AMC07477.1]
  AW166_02760 [AMC02717.1]
  AW166_21760 [AMC06217.1]
GT35
  AW166_24855 [AMC06803.1]
GT51
  AW166_27380 [AMC07260.1]
  AW166_07490 [AMC03579.1]
  AW166_03000 [AMC02747.1]
  AW166_05600 [AMC03221.1]
  AW166_07975 [AMC03667.1]
  AW166_11655 [AMC04324.1]
GT119
  AW166_19690 [AMC05822.1]
  AW166_20200 [AMC05920.1]
  AW166_21280 [AMC06124.1]
  AW166_06265 [AMC03347.1]
GT121
  AW166_08175 [AMC03702.1]
GTnc
  AW166_08570 [AMC03772.1]
  AW166_17405 (fragment) [AMC05380.1]
PLnc
  AW166_26855 [AMC07158.1]
CE4
  AW166_26505 [AMC07090.1]
  AW166_00815 [AMC02382.1]
  AW166_09225 [AMC03883.1]
  AW166_14490 [AMC04844.1]
  AW166_19160 [AMC05719.1]
  AW166_17890 [AMC05476.1]
  AW166_02340 [AMC02635.1]
  AW166_09820 [AMC03990.1]
  AW166_09885 [AMC04001.1]
CE9
  AW166_20755 [AMC07483.1]
CE14
  AW166_07895 [AMC03651.1]
AA10
  AW166_13955 [AMC04744.1]
AA10+CBM5
  AW166_13785 [AMC04714.1]
CBM34+GH13
  AW166_20540 [AMC05985.1]
CBM41+CBM48+GH13
  AW166_13470 [AMC04652.1]
CBM48+GH13
  AW166_24875 [AMC06806.1]
CBM50
  AW166_07615 [AMC03600.1]
  AW166_07650 [AMC03607.1]
  AW166_22640 [AMC06382.1]
  AW166_22805 [AMC06414.1]
CBM50+CBM50
  AW166_18910 [AMC05672.1]
CBM50+CBM50+GH18
  AW166_17840 [AMC05466.1]
CBM68+CBM48+GH13
  AW166_24050 [AMC06650.1]
CBM92
  AW166_16055 [AMC05129.1]